One subsystem of EMBL GEMs Gelidibacter mesophilus DSM 14095, a genome-scale metabolic model of Gelidibacter mesophilus DSM 14095: 22 reactions and 21 genes.
The model file names no subsystems; reactions are grouped by the subsystem or pathway that their identifiers have in BiGG, VMH, KEGG or MetaCyc, so a group may be only a fragment of its pathway.

1. Adenylosuccinate synthase, EC 6.3.4.4
   L-Aspartate + GTP + IMP → N6-(1,2-Dicarboxyethyl)-AMP + GDP + 2 H+ + Phosphate  (cytosol)
   Genes: WP_027124574.1

2. Adenylsuccinate lyase, EC 4.3.2.2
   N6-(1,2-Dicarboxyethyl)-AMP ⇌ AMP + Fumarate  (cytosol)
   Genes: WP_027124814.1

3. Adenylosuccinate lyase, EC 4.3.2.2
   (S)-2-[5-Amino-1-(5-phospho-D-ribosyl)imidazole-4-carboxamido]succinate ⇌ 5-Amino-1-(5-Phospho-D-ribosyl)imidazole-4-carboxamide + Fumarate  (cytosol)
   Genes: WP_027124814.1

4. Phosphoribosylaminoimidazolecarboxamide formyltransferase, EC 2.1.2.3
   10-Formyltetrahydrofolate + 5-Amino-1-(5-Phospho-D-ribosyl)imidazole-4-carboxamide ⇌ 5-Formamido-1-(5-phospho-D-ribosyl)imidazole-4-carboxamide + 5,6,7,8-Tetrahydrofolate  (cytosol)
   Genes: WP_027124430.1

5. IMP cyclohydrolase, EC 3.5.4.10
   H2O + IMP ⇌ 5-Formamido-1-(5-phospho-D-ribosyl)imidazole-4-carboxamide  (cytosol)
   Genes: WP_027124430.1

6. Phosphoribosylglycinamide formyltransferase, EC 2.1.2.2
   10-Formyltetrahydrofolate + N1-(5-Phospho-D-ribosyl)glycinamide ⇌ N2-Formyl-N1-(5-phospho-D-ribosyl)glycinamide + H+ + 5,6,7,8-Tetrahydrofolate  (cytosol)
   Genes: WP_027127620.1

7. Phosphoribosylformylglycinamidine synthase, EC 6.3.5.3
   ATP + N2-Formyl-N1-(5-phospho-D-ribosyl)glycinamide + L-Glutamine + H2O → ADP + 2-(Formamido)-N1-(5-phospho-D-ribosyl)acetamidine + L-Glutamate + H+ + Phosphate  (cytosol)
   Genes: WP_027124777.1

8. Phosphoribosylaminoimidazole synthase, EC 6.3.3.1
   ATP + 2-(Formamido)-N1-(5-phospho-D-ribosyl)acetamidine → ADP + 5-amino-1-(5-phospho-D-ribosyl)imidazole + 2 H+ + Phosphate  (cytosol)
   Genes: WP_027124501.1

9. Aspartate carbamoyltransferase, EC 2.1.3.2
   L-Aspartate + Carbamoyl phosphate → N-Carbamoyl-L-aspartate + H+ + Phosphate  (cytosol)
   Genes: WP_027125159.1

10. Dihydroorotase, EC 3.5.2.3
   (S)-Dihydroorotate + H2O ⇌ N-Carbamoyl-L-aspartate + H+  (cytosol)
   Genes: WP_027127014.1 or WP_027127391.1

11. CTP synthase (glutamine), EC 6.3.4.2
   ATP + L-Glutamine + H2O + UTP → ADP + CTP + L-Glutamate + 2 H+ + Phosphate  (cytosol)
   Genes: WP_027125531.1

12. Dihydoorotic acid dehydrogenase (quinone8)
   (S)-Dihydroorotate + Ubiquinone-8 → Orotate + Ubiquinol-8  (cytosol)
   Genes: WP_027124685.1

13. Orotate phosphoribosyltransferase, EC 2.4.2.10
   Orotidine 5'-phosphate + Diphosphate ⇌ Orotate + 5-Phospho-alpha-D-ribose 1-diphosphate  (cytosol)
   Genes: WP_027126071.1

14. Glutamine phosphoribosyldiphosphate amidotransferase, EC 2.4.2.14
   L-Glutamine + H2O + 5-Phospho-alpha-D-ribose 1-diphosphate → L-Glutamate + Diphosphate + 5-Phospho-beta-D-ribosylamine  (cytosol)
   Genes: WP_027127623.1

15. Phosphoribosylglycinamide synthase, EC 6.3.4.13
   ATP + Glycine + 5-Phospho-beta-D-ribosylamine ⇌ ADP + N1-(5-Phospho-D-ribosyl)glycinamide + H+ + Phosphate  (cytosol)
   Genes: WP_027126227.1 or WP_027126808.1

16. Dihydroorotic acid (menaquinone-8)
   (S)-Dihydroorotate + Menaquinone 8 → Menaquinol 8 + Orotate  (cytosol)
   Genes: WP_027124685.1

17. Dihydoorotic acid dehydrogenase  irreversible, EC 1.3.99.11
   (S)-Dihydroorotate + O2 → Hydrogen peroxide + Orotate  (cytosol)
   Genes: WP_027124685.1

18. IMP dehydrogenase, EC 1.1.1.205
   H2O + IMP + NAD+ → H+ + NADH + Xanthosine 5'-phosphate  (cytosol)
   Genes: WP_027124692.1 or WP_027125208.1

19. GMP synthase, EC 6.3.5.2
   ATP + L-Glutamine + H2O + Xanthosine 5'-phosphate → AMP + L-Glutamate + GMP + 2 H+ + Diphosphate  (cytosol)
   Genes: WP_027125364.1

20. Guanylate kinase  GMPdATP, EC 2.7.4.8
   DATP + GMP ⇌ DADP + GDP  (cytosol)
   Genes: WP_027125592.1

21. Orotidine-5'-phosphate decarboxylase, EC 4.1.1.23
   H+ + Orotidine 5'-phosphate → CO2 + UMP  (cytosol)
   Genes: WP_027124507.1

22. Phosphoribosylaminoimidazolesuccinocarboxamide synthase, EC 6.3.2.6
   5-amino-1-(5-phospho-D-ribosyl)imidazole-4-carboxylate + L-Aspartate + ATP → (S)-2-[5-Amino-1-(5-phospho-D-ribosyl)imidazole-4-carboxamido]succinate + ADP + H+ + Phosphate  (cytosol)
   Genes: WP_027125219.1

Subsystem: Purine and Pyrimidine Biosynthesis